# Base excision repair - Gibbsiella quercinecans
KEGG pathway gqu03410
Organism: Gibbsiella quercinecans (Prokaryotes > Bacteria > Enterobacteria > Gibbsiella)
Derived from the reference map by orthology, which does not show that the pathway is active here.
Class: Genetic Information Processing > Replication and repair

Base excision repair (BER) is the predominant DNA damage repair pathway for the processing of small base lesions, derived from oxidation and alkylation damages. BER is normally defined as DNA repair initiated by lesion-specific DNA glycosylases and completed by either of the two sub-pathways: short-patch BER where only one nucleotide is replaced and long-patch BER where 2-13 nucleotides are replaced. Each sub-pathway of BER relies on the formation of protein complexes that assemble at the site of the DNA lesion and facilitate repair in a coordinated fashion. This process of complex formation appears to provide an increase in specificity and efficiency to the BER pathway, thereby facilitating the maintenance of genome integrity by preventing the accumulation of highly toxic repair intermediates.

[Genes]
* AWC35_23360: endonuclease III [K10773; EC 3.2.2.-, 4.2.99.18]
* AWC35_17380: uracil-DNA glycosylase [K03648; EC 3.2.2.27]
* AWC35_15755: A/G-specific adenine glycosylase [K03575; EC 3.2.2.31]
* AWC35_11940: formamidopyrimidine-DNA glycosylase [K10563; EC 3.2.2.23, 4.2.99.18]
* AWC35_05455: endonuclease VIII [K05522; EC 3.2.2.-, 4.2.99.18]
* AWC35_18405: adenosine deaminase [K13529; EC 3.2.2.21]
* AWC35_11240: DNA-3-methyladenine glycosidase [K01246; EC 3.2.2.20]
* AWC35_15200: formamidopyrimidine-DNA glycosylase [K03649; EC 3.2.2.28]
* AWC35_00105: exodeoxyribonuclease III [K01142; EC 3.1.11.2]
* AWC35_03675: endonuclease IV [K01151; EC 3.1.21.2]
* AWC35_11625: DNA polymerase I [K02335; EC 2.7.7.7]
* AWC35_16260: single-stranded-DNA-specific exonuclease [K07462; EC 3.1.-.-]
* ligA (AWC35_18890): DNA ligase (NAD(+)) LigA [K01972; EC 6.5.1.2]
* ligB (AWC35_11725): aromatic ring-opening dioxygenase LigB [K01972; EC 6.5.1.2]
